Organism: Beta vulgaris
Source: MapMan bin assignment (PLAZA 5.0)

Genes assigned to this bin (1):
- EL10Ac3g05181

MapMan bin: RNA biosynthesis > organelle machinery > RNA polymerase activities > plastid-encoded RNA polymerase (PEP) complex > regulatory co-factor components > component TAC15
Identifier: 15.6.1.2.3.5
Parent bin: RNA biosynthesis > organelle machinery > RNA polymerase activities > plastid-encoded RNA polymerase (PEP) complex > regulatory co-factor components
